Protein biosynthesis > ribosome biogenesis > large ribosomal subunit (LSU) > LSU proteome > component RPL7
Coffea canephora, MapMan bin assignment (PLAZA 5.0)

Identifier: 17.1.2.1.5
Parent bin: Protein biosynthesis > ribosome biogenesis > large ribosomal subunit (LSU) > LSU proteome

Genes assigned to this bin (4):
Cc01_g03730 Cc04_g00290 Cc04_g04960 Cc04_g14840
